Organism: Calamus simplicifolius
Source: MapMan bin assignment (PLAZA 5.0)

Genes assigned to this bin (5):
CALSI_Maker00009407, CALSI_Maker00029499, CALSI_Maker00039993, CALSI_Maker00009405, CALSI_Maker00029485

MapMan bin: Protein homeostasis > proteolysis > protease inhibitor activities > Kunitz protease inhibitor
Identifier: 19.4.6.2
Parent bin: Protein homeostasis > proteolysis > protease inhibitor activities
